Organism: Malus domestica
Source: MapMan bin assignment (PLAZA 5.0)

Genes assigned to this bin (1):
- MD06G1065900

MapMan bin: Photosynthesis > photophosphorylation > photosystem II > PS-II complex > component PsbJ
Identifier: 1.1.1.2.4
Parent bin: Photosynthesis > photophosphorylation > photosystem II > PS-II complex
